N-acetylneuraminate degradation in Enterococcus asini ATCC 700915

Class: Amino-sugar metabolism. Proteins placed by automatic annotation (unreviewed entries).

Sub-pathway: D-fructose 6-phosphate from N-acetylneuraminate
Step 3 of 5: N-acylglucosamine-6-phosphate 2-epimerase (EC 5.1.3.9). Genes: nanE (UAS_00818, R2PU15)
  an N-acyl-D-glucosamine 6-phosphate = an N-acyl-D-mannosamine 6-phosphate [RHEA:23932]
Step 5 of 5: glucosamine-6-phosphate deaminase (EC 3.5.99.6). Genes: nagB (UAS_00332, R2SR68)
  alpha-D-glucosamine 6-phosphate + H2O = beta-D-fructose 6-phosphate + NH4(+) [RHEA:12172]
